Organism: Triticum aestivum
Source: MapMan bin assignment (PLAZA 5.0)

Genes assigned to this bin (3):
- LOC123072170 (protein Dr1 homolog)
- LOC123080438 (protein Dr1 homolog)
- LOC542889 (nuclear transcription factor Y subunit beta)

MapMan bin: RNA biosynthesis > RNA polymerase II-dependent transcription > transcription initiation > TATA box-binding protein (TBP) regulation > NC2 regulator heterodimer > component beta
Identifier: 15.3.3.6.1.2
Parent bin: RNA biosynthesis > RNA polymerase II-dependent transcription > transcription initiation > TATA box-binding protein (TBP) regulation > NC2 regulator heterodimer
